Gut microbiome atlas model msp_1838: Folate biosynthesis
Organism: unclassified Fusobacterium (metagenomic species pangenome msp_1838)
11 reactions.
The model file names no subsystems; reactions are grouped by the subsystem or pathway that their identifiers have in BiGG, VMH, KEGG or MetaCyc, so a group may be only a fragment of its pathway.

1. GTP 7,8-8,9-dihydrolase, EC 3.5.4.16
   H2O + GTP => Formamidopyrimidine nucleoside triphosphate  (cytosol)

2. Formamidopyrimidine nucleoside triphosphate 7,8-8,9-dihydrolase, EC 3.5.4.16
   H2O + Formamidopyrimidine nucleoside triphosphate <=> Formate + H+ + 2,5-Diaminopyrimidine nucleoside triphosphate  (cytosol)

3. GTP 7,8-8,9-dihydrolase, EC 3.5.4.16, 6.-.-.-
   2,5-Diaminopyrimidine nucleoside triphosphate <=> 2,5-Diamino-6-(5'-triphosphoryl-3',4'-trihydroxy-2'-oxopentyl)- amino-4-oxopyrimidine  (cytosol)

4. 2-Amino-4-hydroxy-6-(erythro-1,2,3-trihydroxypropyl), EC 3.5.4.16
   2,5-Diamino-6-(5'-triphosphoryl-3',4'-trihydroxy-2'-oxopentyl)- amino-4-oxopyrimidine => H2O + 7,8-Dihydroneopterin 3'-triphosphate  (cytosol)

5. 2-Amino-4-hydroxy-6-(erythro-1,2,3-trihydroxypropyl), EC 3.1.3.1
   3 H2O + 7,8-Dihydroneopterin 3'-triphosphate => 3 Phosphate + 3 H+ + Dihydroneopterin  (cytosol)

6. 2-Amino-4-hydroxy-6-(D-erythro-1,2,3-trihydroxypropyl)-7,8-, EC 4.1.2.25
   Dihydroneopterin <=> Glycolaldehyde + 6-hydroxymethyl dihydropterin  (cytosol)

7. 2-Amino-4-hydroxy-6-hydroxymethyl-7,8-dihydropteridine:4-, EC 2.5.1.15
   ABEE + 6-hydroxymethyl dihydropterin => H2O + Dihydropteroate  (cytosol)

8. 7,8-dihydropteroate:L-glutamate ligase (ADP-forming), EC 6.3.2.12, 6.3.2.17
   ATP + L-Glutamate + Dihydropteroate => ADP + Phosphate + H+ + Dihydrofolate  (cytosol)

9. ATP:2-amino-4-hydroxy-6-hydroxymethyl-7,8-dihydropteridine, EC 2.7.6.3
   ATP + 6-hydroxymethyl dihydropterin => AMP + 2-Amino-4-hydroxy-6-hydroxymethyl-7-8-dihydropteridinediphosphate  (cytosol)

10. 2-Amino-4-hydroxy-6-hydroxymethyl-7,8-dihydropteridine-, EC 2.5.1.15
   ABEE + 2-Amino-4-hydroxy-6-hydroxymethyl-7-8-dihydropteridinediphosphate => PPi + Dihydropteroate  (cytosol)

11. Tetrahydrofolate:L-glutamate gamma-ligase (ADP-forming), EC 6.3.2.17
   ATP + L-Glutamate + Tetrahydrofolate => ADP + Phosphate + H+ + THF-L-glutamate  (cytosol)